Glycerolipid metabolism in Paenibacillus swuensis DY6
Subsystem of EMBL GEMs Paenibacillus swuensis DY6, a genome-scale metabolic model of Paenibacillus swuensis DY6. It holds 3 reactions and 4 genes.
The model file names no subsystems; reactions are grouped by the subsystem or pathway that their identifiers have in BiGG, VMH, KEGG or MetaCyc, so a group may be only a fragment of its pathway.

- D-Glyceraldehyde + H+ + Nicotinamide adenine dinucleotide phosphate - reduced => Glycerol + Nicotinamide adenine dinucleotide phosphate in the cytosol. Alcohol dehydrogenase  glycerol  NADP (EC 1.1.1.72), encoded by WP_068605699.1 or WP_068608712.1.
- ATP + Dihydroxyacetone => ADP + Dihydroxyacetone phosphate + H+ in the cytosol. Dihydroxyacetone kinase (EC 2.7.1.29), encoded by WP_068606726.1.
- D-Glyceraldehyde + H2O + Nicotinamide adenine dinucleotide => (R)-Glycerate + 2 H+ + Nicotinamide adenine dinucleotide - reduced in the cytosol. D-Glyceraldehyde dehydrogenase (EC 1.2.1.3), encoded by WP_082882595.1.

Genes: WP_068605699.1, WP_068608712.1, WP_068606726.1, WP_082882595.1